jasmonoyl-L-isoleucine inactivation

Organism: Aquilegia coerulea
Source: AcoeruleaCyc enzyme list, placed on PMN pathways by enzyme name (computationally predicted pathway/genome database)

Reactions in order:
1. (+)-7-epi-jasmonoyl-L-isoleucine + NADPH + dioxygen + H+ => (+)-7-epi-12-hydroxyjasmonoyl-L-isoleucine + NADP+ + H2O (EC 1.14.13; RXN-12421)
   enzyme: jasmonoyl-L-amino acid 12-hydroxylase, encoded by Aqcoe5G360500, Aqcoe5G035400, Aqcoe2G365300, Aqcoe1G039400
2. (+)-7-epi-12-hydroxyjasmonoyl-L-isoleucine + a reduced [NADPH-hemoprotein reductase] + dioxygen => (+)-7-epi-12-oxojasmonoyl-L-isoleucine + an oxidized [NADPH-hemoprotein reductase] + 2 H2O (RXN-18479)
   no enzyme is linked to this step in the database
3. (+)-7-epi-12-oxojasmonoyl-L-isoleucine + a reduced [NADPH-hemoprotein reductase] + dioxygen => (+)-7-epi-12-hydroxy-12-oxojasmonoyl-L-isoleucine + H2O + an oxidized [NADPH-hemoprotein reductase] + H+ (RXN-18480)
   no enzyme is linked to this step in the database
4. (+)-7-epi-12-hydroxyjasmonoyl-L-isoleucine + H2O => cis-tuberonic acid + L-isoleucine (EC 3.5.1.127; RXN-18481)
   enzyme: jasmonoyl-L-isoleucine hydrolase, encoded by Aqcoe5G473600, Aqcoe5G473500, Aqcoe6G024700, Aqcoe3G305900, Aqcoe7G416200
   follows step 1
5. UDP-α-D-glucose + cis-tuberonic acid => cis-tuberonic acid glucoside + UDP + H+ (EC 2.4.1.-; RXN-18482)
   no enzyme is linked to this step in the database
6. tuberonic acid + 3'-phosphoadenylyl-sulfate => adenosine 3',5'-bisphosphate + a 12-hydroxyjasmonate sulfate + H+ (EC 2.8.2; RXN-10451)
   enzyme: 12-hydroxyjasmonate sulfotransferase, encoded by Aqcoe2G055000, Aqcoe4G145400, Aqcoe4G145300, Aqcoe4G052500, Aqcoe1G048700
   follows step 4

Genes (14): Aqcoe5G360500, Aqcoe5G035400, Aqcoe2G365300, Aqcoe1G039400, Aqcoe5G473600, Aqcoe5G473500, Aqcoe6G024700, Aqcoe3G305900, Aqcoe7G416200, Aqcoe2G055000, Aqcoe4G145400, Aqcoe4G145300, Aqcoe4G052500, Aqcoe1G048700

Identifier: PWY-7859
Pathway class: Metabolite Inactivation
Linked pathways: (+)-7-epi-jasmonoyl-L-isoleucine -> jasmonoyl-amino acid conjugates biosynthesis I
Expected taxonomic range: Viridiplantae
Expected taxonomic range: Viridiplantae
References: PMID 27459369, 17995915, 21576464, 25210037, 24467969, 12637544

Summary (from the reference record of this pathway):
Jasmonates, including the conjugate jasmonoyl-L-isoleucine (JA-ILe), are an important class of compounds, related to jasmonic acid, found in many, if not all, plant species. These compounds may participate in a number of biological processes including resistance to herbivores and some pathogens, senescence, reproductive development, and protection against ozone [PMID 16807821, 17513307, 19025383]. The hormonal action of jasmonate is controlled by the precise balance between its biosynthesis and inactivation. One of the main inactivation pathways is the oxidation of jasmonoyl-L-isoleucine at the C-12 position. Three successive oxidation steps, catalyzed by cytochromes P450 CYP94B3 and CYP94C1, can convert the compound to (+)-7-epi-12-hydroxyjasmonoyl-L-isoleucine (12-OHJA), (+)-7-epi-12-oxojasmonoyl-L-isoleucine and (+)-7-epi-12-hydroxy-12-oxojasmonoyl-L-isoleucine [PMID 22215670, 26164240]. The biological role of 12-OHJA is ambiguous. It has been shown to induce tuber formation in potatoes. It appears not to effect root growth and germination in tomato [PMID 17995915], although it does prompt distinct sets of transcriptional changes in that plant [PMID 17995915]. 12OH-JA-Ile is less effective than JA-Ile in promoting COI1-JAZ interaction, although it still maintains some activity as a receptor ligand [PMID 21576464]. 12COOH-JA-Ile, on the other hand, is completely inactive in promoting COI1-JAZ interaction [PMID 25210037]. A branching point exists at the level of (+)-7-epi-12-hydroxyjasmonoyl-L-isoleucine due to the action of hydrolases encoded by the ILL4 and ILL6 genes, which liberate the isoleucyl group, generating cis-tuberonic acid, which so far appears to be inactive. cis-tuberonic acid is known to be sulfated into a 12-hydroxyjasmonate sulfate (12-OHJA) [PMID 17995915] and glucosylated into cis-tuberonic acid glucoside [PMID 24467969]. No biological activity has been attributed to the sulfated 12-OHJA derivative. Unlike methyl JA, a 12-hydroxyjasmonate sulfate does not inhibit germination or root elongation in tomato seedlings [PMID 17995915]. Its fate is also not clear, but it is not likely to be a hydrolyzable storage form of hydroxyjasmonate because the Arabidopsis genome is not predicted to encode sulfatases [PMID 12637544].
